Glycolysis in Brucella ovis ATCC 25840

Class: Carbohydrate degradation. Proteins placed by automatic annotation (unreviewed entries).

Sub-pathway: D-glyceraldehyde 3-phosphate and glycerone phosphate from D-glucose
Step 4 of 4: fructose-bisphosphate aldolase (EC 4.1.2.13). Genes: fba (BOV_A0818, A0A0H3AR58)
  beta-D-fructose 1,6-bisphosphate = D-glyceraldehyde 3-phosphate + dihydroxyacetone phosphate [RHEA:14729]

Sub-pathway: D-glyceraldehyde 3-phosphate from glycerone phosphate
Step 1 of 1: triose-phosphate isomerase (EC 5.3.1.1). Genes: tpiA-2 (BOV_1097, A0A0H3AQR8), tpiA-1 (BOV_A0816, A0A0H3AVB4)
  D-glyceraldehyde 3-phosphate = dihydroxyacetone phosphate [RHEA:18585]

Sub-pathway: pyruvate from D-glyceraldehyde 3-phosphate
Step 2 of 5: phosphoglycerate kinase (EC 2.7.2.3). Genes: pgk (BOV_1671, A0A0H3AR19)
  (2R)-3-phosphoglycerate + ATP = (2R)-3-phospho-glyceroyl phosphate + ADP [RHEA:14801]
Step 5 of 5: pyruvate kinase (EC 2.7.1.40). Genes: pyk (BOV_1688, A0A0H3ARS8)
  pyruvate + ATP = phosphoenolpyruvate + ADP + H(+) [RHEA:18157]
